Auxin transport

Organism: Chenopodium quinoa
Source: Plant Reactome R-CQI-8868860; GO: auxin transport (GO:0060918)

Inferred computationally, by protein orthology, from the curated rice pathway; names of forms and residue numbers follow that pathway's proteins.

Parent pathway: Hormone signaling, transport, and metabolism
Sub-pathways:
- Polar auxin transport
- Intracellular auxin transport

Participating genes (sub-pathways included) (32): AUR62014134, AUR62016561, AUR62018363, AUR62023255, AUR62029516, LOC110682128, LOC110682148, LOC110682736, LOC110690753, LOC110694748, LOC110694750, LOC110694751, LOC110694752, LOC110696423, LOC110699958, LOC110701104, LOC110710553, LOC110711105, LOC110716706, LOC110716963, LOC110722763, LOC110722764, LOC110723309, LOC110724734, LOC110728139, LOC110728150, LOC110731938, LOC110732296, LOC110732298, LOC110736434, LOC110738867, LOC110738868